Alpha-ribazole biosynthesis in Xylanibacter ruminicola 23

Class: Nucleoside biosynthesis. Proteins placed by automatic annotation (unreviewed entries).

Sub-pathway: alpha-ribazole from 5,6-dimethylbenzimidazole
Step 1 of 2: nicotinate-nucleotide--dimethylbenzimidazole phosphoribosyltransferase (EC 2.4.2.21). Genes: cobT (PRU_1094, D5ES17)
  5,6-dimethylbenzimidazole + nicotinate beta-D-ribonucleotide = alpha-ribazole 5'-phosphate + nicotinate + H(+) [RHEA:11196]
